Fatty acid beta-oxidation in Saccharothrix texasensis

Class: Lipid metabolism. Proteins placed by automatic annotation (unreviewed entries).

Member: 3-hydroxyacyl-CoA dehydrogenase (EC 1.1.1.35). Genes: EDD40_2803 (A0A3N1H4N8), EDD40_6423 (A0A3N1HEU2)
  a (3S)-3-hydroxyacyl-CoA + NAD(+) = a 3-oxoacyl-CoA + NADH + H(+) [RHEA:22432]
